AMP biosynthesis via salvage pathway in Lachancea meyersii CBS 8951

Class: Purine metabolism. Proteins placed by automatic annotation (unreviewed entries).

Sub-pathway: AMP from adenine
Step 1 of 1: adenine phosphoribosyltransferase (EC 2.4.2.7). Genes: LAME_0H11804G (A0A1G4KGG8)
  AMP + diphosphate = 5-phospho-alpha-D-ribose 1-diphosphate + adenine [RHEA:16609]

Sub-pathway: AMP from adenosine
Step 1 of 1: adenosine kinase (EC 2.7.1.20). Genes: LAME_0F03664G (A0A1G4JRF3)
  adenosine + ATP = AMP + ADP + H(+) [RHEA:20824]
